A KEGG organism pathway
Organism: Bos indicus (zebu cattle) (Eukaryotes > Animals > Mammals > Artiodactyla)
The steps and any description are KEGG's general ones. This genome's genes are matched to them by orthology.

Interactions and regulation (reference wiring, genes placed by orthology)
  Key: -> activation, -| inhibition, => induced expression, =| repressed expression, --- binding, -+- dissociation, ..> indirect effect, -/- lost interaction, ... state change.
  the complex of EEA1 + RAB5A/RAB5B/RAB5C --- PIK3C3
  the complex of DYNC1H1 group (DYNC1H1, DYNC2H1, DYNC1I1, DYNC1I2, DYNC1LI2, DYNC1LI1) + RAB7A/RAB7B + RILP --- the complex of TUBA8 group (TUBA8, TUBAL3, TUBA4A, 109559138 [TUBA], 109559139 [TUBA], 109559140 [TUBA], 109559142 [TUBA], 109563249 [TUBA], 109570981 [TUBA], 109571090 [TUBA], 109571179 [TUBA], 109572490 [TUBA]) + TUBB4A group (TUBB4A, TUBB1, TUBB3, TUBB2A, TUBB, TUBB6, 109577043 [TUBB])
  TUBA8 group --- TUBB4A group

Genes
  PIK3C3 (109577642): phosphatidylinositol 3-kinase catalytic subunit type 3 [K00914; EC 2.7.1.137]
  PIKFYVE (109570267): 1-phosphatidylinositol 3-phosphate 5-kinase isoform X1 [K00921; EC 2.7.1.150]
  PIK3CA (109557823): LOW QUALITY PROTEIN: phosphatidylinositol 4,5-bisphosphate 3-kinase catalytic subunit alpha isoform [K00922; EC 2.7.1.153]
  PIK3CB (109559805): phosphatidylinositol 4,5-bisphosphate 3-kinase catalytic subunit beta isoform [K00922; EC 2.7.1.153]
  PIK3CD (109570415): phosphatidylinositol 4,5-bisphosphate 3-kinase catalytic subunit delta isoform [K00922; EC 2.7.1.153]
  109572075: intestinal-type alkaline phosphatase-like [K01077; EC 3.1.3.1]
  ALPL (109574186): alkaline phosphatase, tissue-nonspecific isozyme [K01077; EC 3.1.3.1]
  109575963: LOW QUALITY PROTEIN: intestinal-type alkaline phosphatase-like [K01077; EC 3.1.3.1]
  109577003: intestinal-type alkaline phosphatase-like [K01077; EC 3.1.3.1]
  109577007: intestinal-type alkaline phosphatase-like [K01077; EC 3.1.3.1]
  109577011: intestinal-type alkaline phosphatase [K01077; EC 3.1.3.1]
  109575203: cathepsin G-like [K01319; EC 3.4.21.20]
  109575305: cathepsin G-like [K01319; EC 3.4.21.20]
  CTSB (109562776): cathepsin B isoform X1 [K01363; EC 3.4.22.1]
  CTSL (109563231): cathepsin L1 [K01365; EC 3.4.22.15]
  CTSS (109555340): cathepsin S [K01368; EC 3.4.22.27]
  CTSK (109555331): cathepsin K [K01371; EC 3.4.22.38]
  CTSD (109554428): cathepsin D [K01379; EC 3.4.23.5]
  MMP9 (109567506): matrix metalloproteinase-9 [K01403; EC 3.4.24.35]
  DNM1 (109566503): dynamin-1 isoform X1 [K01528; EC 3.6.5.5]
  DNM3 (109570608): dynamin-3 isoform X1 [K01528; EC 3.6.5.5]
  ATP6V1H (109568590): V-type proton ATPase subunit H isoform X1 [K02144]
  ATP6V1A (109562499): V-type proton ATPase catalytic subunit A [K02145; EC 7.1.2.2]
  ATP6V0D2 (109568708): V-type proton ATPase subunit d 2 [K02146]
  ATP6V0D1 (109572238): V-type proton ATPase subunit d 1 [K02146]
  ATP6V1B2 (109563093): V-type proton ATPase subunit B, brain isoform [K02147]
  ATP6V1B1 (109565515): V-type proton ATPase subunit B, kidney isoform [K02147]
  ATP6V1C2 (109566389): V-type proton ATPase subunit C 2 [K02148]
  ATP6V1C1 (109568561): V-type proton ATPase subunit C 1 [K02148]
  ATP6V1D (109565267): V-type proton ATPase subunit D [K02149]
  ATP6V1E1 (109559780): V-type proton ATPase subunit E 1 isoform X1 [K02150]
  ATP6V1E2 (109566047): V-type proton ATPase subunit E 2 [K02150]
  ATP6V1F (109557609): V-type proton ATPase subunit F [K02151]
  ATP6V1G1 (109563385): V-type proton ATPase subunit G 1 [K02152]
  ATP6V1G3 (109570231): V-type proton ATPase subunit G 3 [K02152]
  ATP6V1G2 (109577021): V-type proton ATPase subunit G 2 [K02152]
  ATP6V0E2 (109557772): V-type proton ATPase subunit e 2 [K02153]
  ATP6V0E1 (109574970): V-type proton ATPase subunit e 1 [K02153]
  109553028: V-type proton ATPase 116 kDa subunit a-like [K02154]
  TCIRG1 (109554146): V-type proton ATPase 116 kDa subunit a [K02154]
  ATP6V0A4 (109557679): V-type proton ATPase 116 kDa subunit a [K02154]
  ATP6V0A2 (109571337): V-type proton ATPase 116 kDa subunit a [K02154]
  ATP6V0A1 (109573940): V-type proton ATPase 116 kDa subunit a isoform X1 [K02154]
  109562834: V-type proton ATPase 16 kDa proteolipid subunit-like [K02155]
  ATP6V0C (109578503): V-type proton ATPase 16 kDa proteolipid subunit [K02155]
  PIK3R3 (109556345): phosphoinositide-3-kinase regulatory subunit alpha/beta/delta [K02649]
  PIK3R2 (109561418): phosphatidylinositol 3-kinase regulatory subunit beta [K02649]
  PIK3R1 (109574805): LOW QUALITY PROTEIN: phosphatidylinositol 3-kinase regulatory subunit alpha [K02649]
  ATP6V0B (109556392): V-type proton ATPase 21 kDa proteolipid subunit [K03661]
  ATP6AP1 (109555332): V-type proton ATPase subunit S1 [K03662]
  C3 (109561686): complement C3 [K03990]
  MBL2 (109553201): mannose-binding protein C [K03991]
  109553916: mannose-binding lectin [K03991]
  CD14 (109562104): monocyte differentiation antigen CD14 isoform X1 [K04391]
  RAC1 (109578192): ras-related C3 botulinum toxin substrate 1 [K04392]
  DCTN1 (109565917): dynactin subunit 1 isoform X1 [K04648]
  THBS3 (109553708): thrombospondin-3 [K04659]
  COMP (109561393): cartilage oligomeric matrix protein [K04659]
  THBS2 (109564125): thrombospondin-2 [K04659]
  THBS4 (109564670): thrombospondin-4 [K04659]
  CFTR (109557891): cystic fibrosis transmembrane conductance regulator [K05031; EC 5.6.1.6]
  TLR1 (109560401): toll-like receptor 1 [K05398]
  TAP1 (109577139): antigen peptide transporter 1 [K05653; EC 7.4.2.14]
  109577140: LOW QUALITY PROTEIN: antigen peptide transporter 2-like [K05654; EC 7.4.2.14]
  109577300: antigen peptide transporter 2-like [K05654; EC 7.4.2.14]
  ACTG1 (109573916): actin, cytoplasmic 2 [K05692]
  ACTB (109578544): actin, cytoplasmic 1 [K05692]
  ITGB1 (109567924): integrin beta-1 isoform X1 [K05719]
  SYK (109563281): tyrosine-protein kinase SYK isoform X1 [K05855; EC 2.7.10.2]
  109557335: platelet glycoprotein 4-like [K06259]
  109557879: LOW QUALITY PROTEIN: platelet glycoprotein 4-like [K06259]
  109578151: low affinity immunoglobulin gamma Fc region receptor III isoform X1 [K06463]
  ITGB2 (109560786): integrin beta-2 [K06464]
  109578180: low affinity immunoglobulin gamma Fc region receptor II-like [K06472]
  ITGA2 (109574862): integrin alpha-2 [K06481]
  ITGA5 (109558343): integrin alpha-5 [K06484]
  ITGAV (109565743): integrin alpha-V [K06487]
  ITGB3 (109574140): integrin beta-3 isoform X1 [K06493]
  CD63 (109559395): CD63 antigen [K06497]
  FCGR1A (109555819): high affinity immunoglobulin gamma Fc receptor I [K06498]
  LAMP2 (109555141): lysosome-associated membrane glycoprotein 2 isoform X1 [K06528]
  LAMP1 (109567028): lysosome-associated membrane glycoprotein 1 [K06528]
  MSR1 (109553525): macrophage scavenger receptor 1 [K06558]
  MRC1 (109567609): mannose receptor, C type [K06560]
  MRC2 (109573906): mannose receptor, C type [K06560]
  PLA2R1 (109575284): mannose receptor, C type [K06560]
  109561650: C-type lectin domain family 4 member L/M [K06563]
  ITGB5 (109555956): integrin beta-5 [K06588]
  109561936: H-2 class I histocompatibility antigen, Q10 alpha chain-like isoform X1 [K06751]
  109576723: LOW QUALITY PROTEIN: BOLA class I histocompatibility antigen, alpha chain BL3-6-like [K06751]
  109577067: BOLA class I histocompatibility antigen, alpha chain BL3-7-like isoform X1 [K06751]
  109577074: BOLA class I histocompatibility antigen, alpha chain BL3-6-like isoform X1 [K06751]
  109577076: BOLA class I histocompatibility antigen, alpha chain BL3-7-like isoform X1 [K06751]
  109577078: LOW QUALITY PROTEIN: BOLA class I histocompatibility antigen, alpha chain BL3-7-like [K06751]
  109577080: LOW QUALITY PROTEIN: BOLA class I histocompatibility antigen, alpha chain BL3-6-like [K06751]
  109577083: BOLA class I histocompatibility antigen, alpha chain BL3-7-like isoform X1 [K06751]
  109577088: BOLA class I histocompatibility antigen, alpha chain BL3-7 isoform X1 [K06751]
  109577113: LOW QUALITY PROTEIN: BOLA class I histocompatibility antigen, alpha chain BL3-7-like [K06751]
  109576545: DLA class II histocompatibility antigen, DR-1 beta chain-like [K06752]
  109576596: HLA class II histocompatibility antigen, DO alpha chain-like isoform X1 [K06752]
  109576666: DLA class II histocompatibility antigen, DR-1 beta chain-like [K06752]
  109576780: SLA class II histocompatibility antigen, DQ haplotype D alpha chain-like [K06752]
  109577038: SLA class II histocompatibility antigen, DQ haplotype D alpha chain-like [K06752]
  109577039: SLA class II histocompatibility antigen, DQ haplotype D alpha chain [K06752]
  109577041: LOW QUALITY PROTEIN: DLA class II histocompatibility antigen, DR-1 beta chain-like [K06752]
  109577042: HLA class II histocompatibility antigen, DR alpha chain [K06752]
  109577307: LOW QUALITY PROTEIN: HLA class II histocompatibility antigen, DM alpha chain [K06752]
  109577316: HLA class II histocompatibility antigen, DM beta chain isoform X1 [K06752]
  SEC61G (109576437): protein transport protein SEC61 subunit gamma and related proteins [K07342]
  109559138: tubulin alpha-1A chain isoform X1 [K07374]
  109559139: tubulin alpha-1C chain [K07374]
  109559140: tubulin alpha-1C chain-like [K07374]
  109559142: tubulin alpha-1B chain [K07374]
  TUBA8 (109559787): tubulin alpha-8 chain [K07374]
  109563249: tubulin alpha-1A chain-like [K07374]
  TUBAL3 (109568071): tubulin alpha chain-like 3 [K07374]
  109570981: tubulin alpha-3 chain-like [K07374]
  TUBA4A (109571050): tubulin alpha-4A chain [K07374]
  109571090: tubulin alpha-1D chain [K07374]
  109571179: tubulin alpha-3 chain [K07374]
  109572490: tubulin alpha-1C chain-like [K07374]
  TUBB4A (109561689): tubulin beta-4A chain [K07375]
  TUBB1 (109567288): tubulin beta-1 chain [K07375]
  TUBB3 (109572609): tubulin beta-3 chain isoform X1 [K07375]
  109577043: tubulin beta-2B chain [K07375]
  TUBB2A (109577044): tubulin beta-2A chain [K07375]
  TUBB (109577071): tubulin beta chain [K07375]
  TUBB6 (109577918): tubulin beta-6 chain [K07375]
  RAC2 (109559531): ras-related C3 botulinum toxin substrate 2 [K07860]
  RAB27A (109565108): ras-related protein Rab-27A [K07885]
  RAB27B (109577923): ras-related protein Rab-27B isoform X1 [K07886]
  RAB5A (109561892): ras-related protein Rab-5A [K07887]
  RAB5B (109559382): ras-related protein Rab-5B [K07888]
  RAB5C (109574120): ras-related protein Rab-5C [K07889]
  RAB7A (109576146): ras-related protein Rab-7a [K07897; EC 3.6.5.2]
  RAB7B (109570610): ras-related protein Rab-7b isoform X1 [K07898]
  CYBA (109572735): cytochrome b-245 light chain [K08009]
  NCF2 (109570384): neutrophil cytosol factor 2 isoform X1 [K08010]
  NCF1 (109578828): neutrophil cytosol factor 1 [K08011]
  NCF4 (109559523): neutrophil cytosol factor 4 isoform X1 [K08012]
  CALR (109561526): calreticulin [K08057]
  PIK3R4 (109561669): phosphoinositide 3-kinase regulatory subunit 4 isoform X1 [K08333; EC 2.7.11.1]
  BECN2 (109570134): beclin-2 [K08334]
  BECN1 (109574041): beclin-1 [K08334]
  ATG12 (109564625): ubiquitin-like protein ATG12 [K08336]
  ATG7 (109565568): ubiquitin-like modifier-activating enzyme ATG7 [K08337]
  ATG5 (109563867): autophagy protein 5 isoform X1 [K08339]
  GABARAPL1 (109559670): gamma-aminobutyric acid receptor-associated protein-like 1 [K08341]
  GABARAPL2 (109572143): gamma-aminobutyric acid receptor-associated protein-like 2 [K08341]
  GABARAP (109573765): gamma-aminobutyric acid receptor-associated protein [K08341]
  ATG4A (109555195): cysteine protease ATG4 [K08342; EC 3.4.22.-]
  ATG4C (109556213): cysteine protease ATG4 [K08342; EC 3.4.22.-]
  ATG4B (109556606): cysteine protease ATG4 [K08342; EC 3.4.22.-]
  ATG4D (109561594): cysteine protease ATG4 [K08342; EC 3.4.22.-]
  ATG3 (109573265): ubiquitin-like-conjugating enzyme ATG3 [K08343]
  STX7 (109563953): syntaxin-7 [K08488]
  STX18 (109560082): syntaxin 18 [K08492]
  109564338: synaptosomal-associated protein 23-like [K08508]
  SNAP23 (109564339): synaptosomal-associated protein 23 [K08508]
  VAMP7 (109555287): LOW QUALITY PROTEIN: vesicle-associated membrane protein 7 [K08515]
  SEC22B (109555852): vesicle transport protein SEC22 [K08517]
  OLR1 (109559673): oxidised low-density lipoprotein receptor 1 [K08763]
  SEC61B (109563081): protein transport protein SEC61 subunit beta [K09481]
  COLEC12 (109577784): collectin sub-family member 12 [K10062]
  COLEC11 (109563418): collectin-11 [K10066]
  109553947: pulmonary surfactant-associated protein A [K10067]
  109553862: collectin-43-like [K10068]
  109553865: collectin-46 [K10068]
  CLEC7A (109559671): C-type lectin domain family 7 member A [K10074]
  M6PR (109559693): cation-dependent mannose-6-phosphate receptor isoform X1 [K10089]
  FCN3 (109576060): ficolin [K10104]
  TLR2 (109571498): toll-like receptor 2 [K10159]
  TLR4 (109563399): toll-like receptor 4 isoform X1 [K10160]
  TLR6 (109560400): toll-like receptor 6 [K10169]
  DYNC1H1 (109575316): cytoplasmic dynein 1 heavy chain 1 [K10413]
  DYNC2H1 (109569861): cytoplasmic dynein 2 heavy chain 1 isoform X1 [K10414]
  DYNC1I1 (109558226): cytoplasmic dynein 1 intermediate chain 1 isoform X1 [K10415]
  DYNC1I2 (109566510): cytoplasmic dynein 1 intermediate chain 2 [K10415]
  DYNC1LI2 (109572511): cytoplasmic dynein 1 light intermediate chain 2 [K10416]
  DYNC1LI1 (109576319): cytoplasmic dynein 1 light intermediate chain 1 [K10416]
  DYNC2LI1 (109566028): cytoplasmic dynein 2 light intermediate chain 1 isoform X1 [K10417]
  109555509: dynein light chain 1, cytoplasmic-like [K10418]
  109557964: dynein light chain 1, cytoplasmic-like [K10418]
  109557966: dynein light chain 1, cytoplasmic-like [K10418]
  109565472: dynein light chain 1, cytoplasmic-like [K10418]
  109566871: dynein light chain 1, cytoplasmic-like [K10418]
  109567050: dynein light chain 1, cytoplasmic-like [K10418]
  109567197: dynein light chain 1, cytoplasmic-like [K10418]
  DYNLL1 (109571444): LOW QUALITY PROTEIN: dynein light chain 1, cytoplasmic [K10418]
  DYNLL2 (109574059): dynein light chain 2, cytoplasmic [K10418]
  109575049: LOW QUALITY PROTEIN: dynein light chain 1, cytoplasmic-like [K10418]
  109575684: dynein light chain 1, cytoplasmic-like [K10418]
  DYNLRB1 (109567384): dynein light chain roadblock-type 1 isoform X1 [K10419]
  DYNLRB2 (109573027): dynein light chain roadblock-type 2 [K10419]
  DYNLT1 (109564086): dynein light chain Tctex-type 1 [K10420]
  DYNLT3 (109574904): dynein light chain Tctex-type 3 [K10420]
  DCTN2 (109559325): dynactin subunit 2 isoform X1 [K10424]
  DCTN3 (109563193): dynactin subunit 3 isoform X1 [K10425]
  DCTN4 (109562212): dynactin subunit 4 [K10426]
  DCTN5 (109578718): dynactin subunit 5 [K10427]
  DCTN6 (109553517): dynactin subunit 6 [K10428]
  MAP1LC3A (109567387): microtubule-associated proteins 1A/1B light chain 3A [K10435]
  MAP1LC3C (109570234): microtubule-associated proteins 1A/1B light chain 3C [K10435]
  MAP1LC3B (109572278): microtubule-associated proteins 1A/1B light chain 3B [K10435]
  MPO (109573426): LOW QUALITY PROTEIN: myeloperoxidase [K10789; EC 1.11.2.2]
  SEC61A2 (109567871): protein transport protein SEC61 subunit alpha [K10956]
  SEC61A1 (109576222): protein transport protein SEC61 subunit alpha [K10956]
  ANPEP (109575620): aminopeptidase N [K11140; EC 3.4.11.2]
  HGS (109573715): hepatocyte growth factor-regulated tyrosine kinase substrate [K12182]
  EEA1 (109558337): early endosome antigen 1 [K12478]
  FCGR2B (109578097): low affinity immunoglobulin gamma Fc region receptor II-b isoform X1 [K12560]
  NOS1 (109571319): nitric oxide synthase, brain [K13240; EC 1.14.13.39]
  STX4 (109578625): syntaxin-4 isoform X1 [K13502]
  VAMP2 (109573617): vesicle-associated membrane protein 2 [K13504]
  VAMP3 (109570154): vesicle-associated membrane protein 3 [K13505]
  STX12 (109573022): syntaxin-12 [K13813]
  CORO1A (109578375): coronin-1A [K13882]
  RILP (109573508): Rab-interacting lysosomal protein [K13883]
  MARCO (109568504): macrophage receptor with collagenous structure [K13884]
  SCARB1 (109571356): scavenger receptor class B member 1 isoform X1 [K13885]
  109558397: lysozyme C, tracheal isozyme-like [K13915; EC 3.2.1.17]
  109558398: lysozyme C, tracheal isozyme-like [K13915; EC 3.2.1.17]
  109558711: lysozyme C, intestinal isozyme [K13915; EC 3.2.1.17]
  109558712: lysozyme C-1 [K13915; EC 3.2.1.17]
  109558713: lysozyme C-2 [K13915; EC 3.2.1.17]
  109558714: lysozyme C-2-like [K13915; EC 3.2.1.17]
  109559236: lysozyme C, milk isozyme [K13915; EC 3.2.1.17]
  109559237: lysozyme C, tracheal isozyme [K13915; EC 3.2.1.17]
  109559238: lysozyme C, tracheal isozyme-like [K13915; EC 3.2.1.17]
  109559240: lysozyme C-2-like [K13915; EC 3.2.1.17]
  109559241: lysozyme C, non-stomach isozyme [K13915; EC 3.2.1.17]
  ALB (109560565): serum albumin [K16141]
  ACTR1A (109553023): alpha-centractin [K16575]
  ACTR10 (109565199): actin-related protein 10 [K16576]
  THBS1 (109564916): thrombospondin-1 [K16857]
  LTF (109576373): lactotransferrin [K17283; EC 3.4.21.-]
  ATG16L1 (109556543): autophagy-related protein 16-1 isoform X1 [K17890]
  RUBCN (109556059): run domain Beclin-1 interacting and cysteine-rich containing protein [K19330]
  RABGEF1 (109578162): Rab5 GDP/GTP exchange factor [K20131]
  VPS11 (109569602): vacuolar protein sorting-associated protein 11 [K20179]
  VPS16 (109567209): vacuolar protein sorting-associated protein 16 [K20180]
  VPS18 (109564954): vacuolar protein sorting-associated protein 18 [K20181]
  VPS33A (109571392): vacuolar protein sorting-associated protein 33A [K20182]
  VPS39 (109564984): Vam6/Vps39-like protein vacuolar protein sorting-associated protein 39 [K20183]
  VPS41 (109557566): vacuolar protein sorting-associated protein 41 [K20184]
  MON1B (109572812): vacuolar fusion protein MON1 [K20195]
  MON1A (109576368): vacuolar fusion protein MON1 [K20195]
  ATG16L2 (109569785): autophagy-related protein 16-2 [K20868]
  LCN2 (109565822): lipocalin 2 [K21129]
  UVRAG (109569647): UV radiation resistance-associated gene protein [K21249]
  HVCN1 (109571192): voltage-gated hydrogen channel 1 [K22644]
  109560938: dynamin-2-like [K23484; EC 3.6.5.5]
  DNM2 (109561599): dynamin-2 [K23484; EC 3.6.5.5]
  BPI (109567696): bactericidal permeability-increasing protein [K25374]
  TIMD4 (109562243): T-cell immunoglobulin and mucin domain-containing protein 4 [K26936]
  CCZ1 (109578643): vacuolar fusion protein CCZ1, animal type [K27045]
  GAPVD1 (109566468): GTPase-activating protein and VPS9 domain-containing protein 1 [K27566]

This pathway is Phagosome - Bos indicus (zebu cattle).
KEGG pathway biu04145
Class: Cellular Processes > Transport and catabolism
